Kiaa0930
Organism: Rattus norvegicus (translated from human by orthology)
Evidence: text mining, prediction, high-throughput screens or automatic expansion of pathway diagrams; not curated as such by hand
Identifier: Q4G008
Protein name: Uncharacterized protein KIAA0930 homolog

Text-mined or predicted regulation:
1. Transcription factors without a cited paper, each regulates transcription of Kiaa0930: A0A0G2JXN7, A6JIQ4, Batf, Bcl11a, Cebpb, E2f6, Ebf1, Ep300, Jund, Max, Mxi1, Myc, Pax5, Rad21, Rxra, Smc3, Sp1, Tcf12, Usf2 [ENCODE-distal]; A0A8I5ZMQ8 [ENCODE-distal, PAZAR, DoRothEA confidence D]; A6IHA5, A6K4S7, Epas1, Hsf1, Klf6, Rara, Zeb1, Znf750 [ReMap, DoRothEA confidence D]; A6KC47, Egr1, Foxa1, Hnf4a, Tfap2c, Zfp263 [PAZAR, DoRothEA confidence D]; Mitf [PAZAR, ReMap, DoRothEA confidence B]; Spi1 [ARACNe-GTEx, ENCODE-distal, JASPAR, PAZAR, DoRothEA confidence B]; Tcf3 [ARACNe-GTEx, ReMap, DoRothEA confidence C]